LOC104108257 targets
Nicotiana tomentosiformis, PlantRegMap

Genes with the motif in their promoter (831):
LOC104088761, LOC104113747, LOC104086276, LOC104116143, LOC104088710, LOC104106386, LOC104104018, LOC104095834, LOC104109058, LOC104103028, LOC104120214, LOC104093641, LOC104118739, LOC104108654, LOC104096021, LOC104098430, LOC104106786, LOC104117110, LOC104098983, LOC104102747, LOC104106396, LOC104096831, LOC104101819, LOC104084637, LOC104111144,
LOC104087283, LOC104096047, LOC104117984, LOC104103221, LOC104121388, LOC104116201, LOC104096446, LOC104086148, LOC104097048, LOC104100272, LOC104118405, LOC104093341, LOC104121289, LOC104103777, LOC104090514, LOC104113208, LOC104109400, LOC104109604, LOC104115929, LOC104085672, LOC104103358, LOC104107984, LOC104113743, LOC104121196, LOC104087228,
LOC104096105, LOC104085749, LOC104091054, LOC104104823, LOC104094006, LOC104121197, LOC104089506, LOC104118798, LOC104095708, LOC104089861, LOC104102982, LOC104091933, LOC104120297, LOC104085043, LOC104101457, LOC104095695, LOC104103998, LOC104099984, LOC104106508, LOC104108361, LOC104088334, LOC104088550, LOC104104651, LOC104118660, LOC104099525,
LOC104087264, LOC104119277, LOC104103581, LOC104115121, LOC104118758, LOC104097294, LOC104088958, TRNAT-CGU, TRNAR-UCU, LOC104106625, LOC104112817, LOC104105421, LOC104099574, LOC104087398, LOC104096805, LOC104111813, LOC104087768, LOC104087666, LOC104104403, LOC104098986, LOC104085442, LOC104084699, LOC104107705, LOC104094048, LOC104098913,
LOC104086923, LOC104099679, LOC104089094, LOC104114312, LOC104101649, LOC104099000, LOC104114445, LOC104104611, LOC104119718, LOC104088427, LOC104094173, LOC104120356, LOC104119994, LOC104119926, LOC104101465, LOC104109272, LOC104114330, LOC104117360, LOC104118148, LOC104090045, LOC104091987, LOC104106904, LOC104109116, LOC104117566, LOC104107790,
LOC104109208, LOC104111235, LOC104098523, LOC104105028, TRNAK-UUU, LOC104121296, LOC104105901, LOC104111238, LOC104116469, LOC104106533, LOC104118833, LOC104099947, LOC104106609, LOC104094202, LOC104100757, LOC104102835, LOC104114062, LOC104113712, LOC104101408, LOC104117743, LOC104090654, LOC104098509, LOC104104626, LOC104107930, LOC104111190,
LOC104086192, LOC104114612, LOC104088897, LOC104084811, TRNAD-GUC, LOC104085108, LOC104097878, LOC104118531, LOC104114381, LOC104109796, LOC104121124, LOC104084598, LOC104101720, LOC104094246, LOC104110865, LOC104110750, LOC104091229, LOC104096229, LOC104089459, LOC104097289, LOC104111758, LOC104101663, LOC104121011, LOC104115959, LOC104085404,
LOC104119021, LOC104116683, LOC104112593, LOC104113998, LOC104112549, LOC104099473, LOC104100137, LOC104119213, LOC104088246, LOC104106967, LOC104118564, LOC104087924, LOC104104488, LOC104111846, TRNAQ-UUG, LOC104095725, LOC104110944, LOC104116468, LOC104109144, LOC104094859, LOC104087108, LOC104097595, LOC104105993, LOC104114816, LOC104097394,
LOC104090292, LOC104118891, LOC104090098, LOC104109321, LOC104088896, LOC104094308, LOC104106963, LOC104087934, LOC104107028, LOC104085953, LOC104113205, LOC104094298, LOC104113827, LOC104086937, LOC104119325, LOC104121627, LOC104099588, LOC104119139, LOC104085849, LOC104115232, LOC104094920, LOC104089109, LOC104119194, LOC104111895, LOC104089921,
LOC104091076, LOC104120983, LOC104097333, LOC104097897, LOC104109027, LOC104092620, LOC104114610, LOC104112449, LOC104108720, LOC104108523, LOC104111174, LOC104086293, LOC104116844, LOC104087291, LOC104107469, LOC104108038, LOC104112493, LOC104107468, LOC104106270, LOC104096738, LOC104117670, LOC104119683, LOC104105585, LOC104118850, LOC104113874,
LOC104088345, LOC104100471, LOC104094124, LOC104104399, LOC104095299, LOC104084962, LOC104120008, LOC104106668, LOC104107625, LOC104098995, LOC104107772, LOC104114645, LOC104103791, LOC104090844, LOC104096433, LOC104087275, LOC104115223, LOC104121444, LOC104112038, LOC104084940, LOC104105473, LOC104110304, LOC104098830, LOC104106825, LOC104105357,
LOC104118698, LOC104099931, LOC104104332, LOC104100134, LOC104090225, LOC104087994, LOC104096400, LOC104097932, LOC104115115, LOC104092196, LOC104097354, LOC104086140, LOC104101263, LOC104091845, LOC104091359, LOC104097052, LOC104114863, LOC104121614, LOC104098423, LOC104114773, LOC104091658, LOC104109585, LOC104087244, LOC104116530, LOC104115194,
TRNAE-UUC, LOC104114260, LOC104107211, LOC104102466, LOC104106828, LOC104116429, LOC104114473, LOC104100815, LOC104091102, LOC104108618, LOC104113363, LOC104092383, LOC104097752, LOC104110571, LOC104099544, LOC104108089, LOC104112279, LOC104086577, LOC104090072, LOC104085813, LOC104102589, LOC104096195, LOC104117855, LOC104102461, LOC104120040,
LOC104099750, LOC104116077, LOC104111233, LOC104105386, LOC104099374, LOC104106361, LOC104102379, LOC104110352, LOC104104162, LOC104087926, LOC104094742, LOC104085518, LOC104087869, LOC104114849, LOC104115166, LOC104112514, LOC104115418, LOC104091694, LOC104106552, LOC104119617, LOC104086479, LOC104100907, LOC104093431, LOC104098627, LOC104098985,
LOC104121167, LOC104101258, LOC104103135, LOC104102177, LOC104085315, LOC104089208, LOC104092611, LOC104091227, LOC104118982, LOC104109696, LOC104085865, LOC104104658, LOC104113172, LOC104084681, LOC104111219, LOC104102187, LOC104102168, LOC104108598, LOC104100709, LOC104089245, LOC104106201, LOC104112864, LOC104114850, LOC104092386, LOC104098883,
LOC104098315, LOC104121351, TRNAN-GUU, LOC104107854, LOC104087294, LOC104121244, LOC104109766, LOC104115160, LOC104099802, LOC104104585, LOC104118093, LOC104106848, LOC104085870, LOC104088338, LOC104114803, LOC104108410, LOC104118210, LOC104100588, LOC104092101, LOC104086859, LOC104113230, LOC104089903, LOC104103997, LOC104115019, LOC104099558,
LOC104119912, LOC104104749, LOC104103426, LOC104093404, LOC104118398, LOC104114513, LOC104095104, LOC104121054, LOC104114124, LOC104098455, LOC104116440, LOC104104306, LOC104114996, LOC104096499, trnI, LOC104102447, LOC104119364, LOC104116773, LOC104086540, LOC104109221, LOC104090083, LOC104092505, LOC104103671, LOC104112958, LOC104105553,
LOC104110679, LOC104105541, LOC104107381, LOC104111494, LOC104107051, LOC104086066, LOC104114489, LOC104104356, LOC104087870, LOC104107463, LOC104106557, LOC104098336, LOC104106849, LOC104085340, LOC104114904, LOC104118128, LOC104090616, LOC104106669, LOC104120296, LOC104109143, LOC104116296, LOC104087783, LOC104113723, LOC104098252, LOC104101083,
LOC104120285, LOC104113595, LOC104109296, LOC104092715, LOC104120798, LOC104087950, LOC104114959, LOC104087774, LOC104110065, LOC104113928, LOC104094636, LOC104120226, LOC104118250, LOC104101209, LOC104110885, LOC104120175, LOC104117341, LOC104096338, LOC104103080, LOC104098213, LOC104100435, LOC104093006, LOC104104502, LOC104116423, LOC104110202,
LOC104088301, LOC104107758, LOC104118914, LOC104107645, LOC104084664, LOC104116859, LOC104111587, LOC104107936, LOC104115961, LOC104098033, LOC104097254, LOC104094734, LOC104086744, LOC104100481, LOC104090944, LOC104091592, LOC104092292, LOC104119979, LOC104094274, LOC104107088, LOC104114751, LOC104092704, LOC104099986, LOC104102192, LOC104112876,
LOC104102425, LOC104107282, LOC104087124, LOC104109780, LOC104098751, LOC104114584, LOC104113626, LOC104115651, LOC104093756, LOC104099277, LOC104098788, LOC104096936, LOC104106344, LOC104090287, LOC104120758, LOC104088444, LOC104114476, LOC104101452, LOC104089498, LOC104087618, LOC104102431, LOC104088748, LOC104094122, LOC104101101, LOC104112611,
LOC104120437, LOC104104422, LOC104092369, LOC104092363, LOC104092832, LOC104095121, LOC104107334, LOC104116233, LOC104093823, LOC104092533, LOC104092189, LOC104106329, LOC104099568, LOC104085640, TRNAY-GUA, LOC104111798, LOC104089081, LOC104118235, LOC104108954, LOC104101781, LOC104090987, LOC104097569, LOC104098776, LOC104114499, LOC104121195,
LOC104096926, LOC104097939, LOC104118095, LOC104099270, LOC104114941, LOC104103812, LOC104103668, LOC104098925, LOC104086241, LOC104105299, LOC104095281, LOC104107588, LOC104118317, LOC104121126, LOC104101978, LOC104110628, LOC104093506, LOC104093965, LOC104096148, LOC104096514, LOC104104282, LOC104119536, LOC104121674, LOC104104849, LOC104085908,
LOC104112797, LOC104111329, LOC104114820, LOC104102772, LOC104101398, LOC104110940, LOC104121352, LOC104092504, LOC104103599, LOC104110920, LOC104090619, LOC104106271, LOC104121233, LOC104090943, LOC104100048, LOC104084717, LOC104107681, LOC104098431, LOC104102169, LOC104118846, LOC104090143, LOC104094164, LOC104087767, LOC104087786, LOC104112698,
LOC104088194, LOC104089495, LOC104097386, LOC104117439, LOC104113086, LOC104119019, LOC104087643, LOC104088558, LOC104089654, LOC104105104, LOC104102889, LOC104119436, LOC104116616, LOC104103771, TRNAN-AUU, LOC104098296, LOC104110561, LOC104089123, LOC104091768, LOC104118804, LOC104092051, LOC104098651, LOC104116334, LOC104099271, LOC104096617,
LOC104108003, LOC104088114, LOC104119939, LOC104102175, LOC104108912, LOC104110816, LOC104100381, LOC104088910, LOC104117078, LOC104110264, LOC104100103, LOC104105940, LOC104086172, LOC104093023, LOC104090420, LOC104112457, LOC104101399, LOC104106574, LOC104096026, LOC104105097, LOC104101288, LOC104105716, LOC104106709, LOC104107667, LOC104105073,
LOC104085797, LOC104121559, LOC104094617, LOC104104645, LOC104091013, LOC104100624, LOC104089185, LOC104087179, LOC104090727, LOC104085413, LOC104115430, LOC104085587, LOC104120849, trnD, LOC104106850, LOC104117741, LOC104088683, LOC104104871, LOC104109362, LOC104095201, LOC104106338, LOC104087080, LOC104118528, LOC104115815, LOC104116790,
LOC104096252, LOC104089655, LOC104094025, LOC104086742, LOC104089022, LOC104104139, LOC104087845, LOC104088541, LOC104109305, LOC104118852, LOC104106247, LOC104087519, LOC104085368, LOC104103674, LOC104114362, LOC104095372, LOC104106092, LOC104100825, LOC104111372, LOC104105740, LOC104102757, LOC104100363, LOC104091178, LOC104119781, LOC104099852,
LOC104096215, LOC104120997, LOC104094755, LOC104106707, LOC104104486, LOC104089050, LOC104116762, LOC104095668, LOC104090958, LOC104117020, LOC104111962, LOC104119445, LOC104114223, LOC104114540, LOC104118423, LOC104118626, LOC104095954, LOC104101145, LOC104117511, LOC104097432, LOC104102850, LOC104116883, LOC104091419, LOC104116951, LOC104094332,
LOC104100763, LOC104085320, LOC104113728, LOC104111078, LOC104110538, LOC104086349, LOC104104575, LOC104090711, LOC104111796, LOC104104028, LOC104093238, LOC104104278, LOC104118320, LOC104114777, LOC104093257, LOC104107561, LOC104089534, LOC104114111, LOC104118079, LOC104097113, LOC104110464, TRNAI-AAU, LOC104102712, LOC104086232, LOC104091892,
LOC104107127, LOC104094576, LOC104087301, LOC104101521, LOC104121511, LOC104098484, LOC104100886, LOC104097136, LOC104113738, LOC104108212, LOC104103648, LOC104108556, LOC104095438, LOC104119920, LOC104100942, LOC104094897, LOC104109721, LOC104119372, LOC104107373, LOC104110251, LOC104102584, LOC104107255, LOC104096677, LOC104118420, LOC104085207,
LOC104103039, LOC104118328, LOC104111872, LOC104108429, LOC104106477, LOC104112035, LOC104088721, LOC104117763, LOC104098947, LOC104110451, LOC104116600, LOC104110148, LOC104085358, LOC104111311, LOC104105195, LOC104104845, LOC104094547, LOC104111303, LOC104098107, LOC104106767, LOC104099472, LOC104107356, LOC104109798, LOC104106230, LOC104098348,
LOC104099570, LOC104121272, LOC104089759, LOC104110957, LOC104107239, LOC104116945, LOC104111968, LOC104102233, LOC104099552, LOC104108747, LOC104111925, LOC104097209, LOC104120255, LOC104112196, LOC104095336, LOC104107918, LOC104115339, LOC104096226, LOC104104102, LOC104105767, LOC104088760, LOC104111936, LOC104097826, LOC104102182, LOC104093984,
LOC104113364, LOC104099909, LOC104085238, LOC104109638, LOC104120106, LOC104119390
